Organism: Medicago truncatula
Source: MapMan bin assignment (PLAZA 5.0)

Subgroup 1 (1):
Medtr0339s0030

Subgroup 2 (1):
Medtr6g017260

Light-responsive regulatory protein (4):
Medtr4g129320, Medtr1g107490, Medtr1g115740, Medtr4g129300

MapMan bin: Photosynthesis > photophosphorylation > photosystem II > photosynthetic acclimation > acclimation factor activities
Identifier: 1.1.1.5.5
Parent bin: Photosynthesis > photophosphorylation > photosystem II > photosynthetic acclimation
Child terms with annotated genes: Photosynthesis > photophosphorylation > photosystem II > photosynthetic acclimation > acclimation factor activities > acclimation factor (MPH2) (1); Photosynthesis > photophosphorylation > photosystem II > photosynthetic acclimation > acclimation factor activities > acclimation factor (APE) (1); Photosynthesis > photophosphorylation > photosystem II > photosynthetic acclimation > acclimation factor activities > light-responsive regulatory protein (SEP) (4)
